Heparin biosynthesis in Poecilia reticulata

Class: Glycan metabolism. Proteins placed by automatic annotation (unreviewed entries).

Member: heparosan-N-sulfate-glucuronate 5-epimerase (EC 5.1.3.17). Genes: ENSPREG00000007567.1 (A0A3P9NNG9)
  [heparosan-N-sulfate](n) = [heparan-N-sulfate](n) [RHEA:20197]
Member: [heparan sulfate]-glucosamine N-sulfotransferase (EC 2.8.2.8). Genes: ENSPREG00000003488.1 (A0A3P9N638)
  alpha-D-glucosaminyl-[heparan sulfate](n) + 3'-phosphoadenylyl sulfate = N-sulfo-alpha-D-glucosaminyl-[heparan sulfate](n) + adenosine 3',5'-bisphosphate + 2 H(+) [RHEA:21980]
Other members. Genes: ENSPREG00000008066.1 (A0A3P9NQV9), ENSPREG00000009037.1 (A0A3P9NUS2)
